Glycerophospholipid metabolism - Francisella uliginis
KEGG pathway frx00564
Organism: Francisella uliginis (Prokaryotes > Bacteria > other Gammaproteobacteria > Francisella)
Projected from a reference pathway through KEGG orthologs, so not all of it need apply to this organism.
Class: Metabolism > Lipid metabolism

[Phosphatidylethanolamine (PE) biosynthesis, PA => PS => PE (module M00093, complete in this genome)]
Step 1: Phosphatidate => CDP-diacylglycerol. CTP + Phosphatidate <=> Diphosphate + CDP-diacylglycerol (R01799, EC 2.7.7.41). Catalysed by phosphatidate cytidylyltransferase: F7310_01220.
Step 2: CDP-diacylglycerol => Phosphatidylserine. CDP-diacylglycerol + L-Serine <=> CMP + Phosphatidylserine (R01800, EC 2.7.8.8). Catalysed by CDP-diacylglycerol---serine O-phosphatidyltransferase: F7310_01965.
Step 3: Phosphatidylserine => Phosphatidylethanolamine. Phosphatidylserine <=> Phosphatidylethanolamine + CO2 (R02055, EC 4.1.1.65). Catalysed by phosphatidylserine decarboxylase: F7310_08240.

[Further reactions]
  1,2-Diacyl-sn-glycerol => Phosphatidate. ATP + 1,2-Diacyl-sn-glycerol <=> ADP + Phosphatidate (R02240, EC 2.7.1.107). Catalysed by diacylglycerol kinase (ATP): F7310_00415.
  sn-Glycero-3-phosphocholine => sn-Glycerol 3-phosphate + Choline. sn-Glycero-3-phosphocholine + H2O <=> Choline + sn-Glycerol 3-phosphate (R01030, EC 3.1.4.46). Catalysed by glycerophosphoryl diester phosphodiesterase: F7310_07130, F7310_03860.
  sn-Glycerol 3-phosphate <=> Glycerone phosphate. sn-Glycerol 3-phosphate + NAD+ <=> Glycerone phosphate + NADH + H+ (R00842, EC 1.1.1.94). Catalysed by glycerol-3-phosphate dehydrogenase (NAD(P)+): F7310_02145.
  1-Acyl-sn-glycerol 3-phosphate => Phosphatidate. Phosphatidate + CoA <=> 1-Acyl-sn-glycerol 3-phosphate + Acyl-CoA (R02241, EC 2.3.1.51). Catalysed by 1-acyl-sn-glycerol-3-phosphate acyltransferase: F7310_10070, F7310_10075.
  sn-Glycerol 3-phosphate <=> Glycerone phosphate. sn-Glycerol 3-phosphate + NADP+ <=> Glycerone phosphate + NADPH + H+ (R00844, EC 1.1.1.94). Catalysed by glycerol-3-phosphate dehydrogenase (NAD(P)+): F7310_02145.
  sn-Glycerol 3-phosphate <=> Glycerone phosphate. sn-Glycerol 3-phosphate + FAD <=> Glycerone phosphate + FADH2 (R00848, EC 1.1.5.3). Catalysed by glycerol-3-phosphate dehydrogenase: F7310_09070.
  sn-Glycerol 3-phosphate => CDP-glycerol. CTP + sn-Glycerol 3-phosphate <=> Diphosphate + CDP-glycerol (R00856, EC 2.7.7.39). Catalysed by glycerol-3-phosphate cytidylyltransferase: F7310_08350.
  sn-Glycerol 3-phosphate => 1-Acyl-sn-glycerol 3-phosphate. Acyl phosphate + sn-Glycerol 3-phosphate <=> 1-Acyl-sn-glycerol 3-phosphate + Orthophosphate (R12241, EC 2.3.1.275). Catalysed by acyl phosphate:glycerol-3-phosphate acyltransferase: F7310_03915.
  sn-Glycero-3-phosphoethanolamine => Ethanolamine + sn-Glycerol 3-phosphate. sn-Glycero-3-phosphoethanolamine + H2O <=> Ethanolamine + sn-Glycerol 3-phosphate (R01470, EC 3.1.4.46). Catalysed by glycerophosphoryl diester phosphodiesterase: F7310_07130, F7310_03860.
  CDP-diacylglycerol => Phosphatidylglycerophosphate. CDP-diacylglycerol + sn-Glycerol 3-phosphate <=> CMP + Phosphatidylglycerophosphate (R01801, EC 2.7.8.5). Catalysed by CDP-diacylglycerol---glycerol-3-phosphate 3-phosphatidyltransferase: F7310_01230.
  Phosphatidylglycerol => Cardiolipin. 2 Phosphatidylglycerol <=> Cardiolipin + Glycerol (R07390, EC 2.7.8.-). Catalysed by cardiolipin synthase A/B: F7310_05230, F7310_05235.
  CDP-diacylglycerol => Phosphatidylcholine. CDP-diacylglycerol + Choline <=> CMP + Phosphatidylcholine (R05794, EC 2.7.8.24). Catalysed by phosphatidylcholine synthase: F7310_02590.

[Modules complete in this genome]
  Phosphatidylethanolamine (PE) biosynthesis, PA => PS => PE (M00093)
